Organism: Micromonospora echinofusca. Proteins placed by automatic annotation (unreviewed entries).

Other members. Genes: GA0070610_4434 (A0A1C5GEC4)

Pathway: dTDP-L-rhamnose biosynthesis (carbohydrate biosynthesis) in Micromonospora echinofusca.
